O-Antigen nucleotide sugar biosynthesis - Advenella alkanexedens
KEGG pathway aaln00541
Organism: Advenella alkanexedens (Prokaryotes > Bacteria > Betaproteobacteria > Advenella)
Derived from the reference map by orthology, which does not show that the pathway is active here.
Class: Metabolism > Glycan biosynthesis and metabolism

[dTDP-L-Rha biosynthesis, Glc-1P => dTDP-L-Rha (module M00793, complete in this genome)]
1) D-Glucose 1-phosphate => dTDP-glucose. dTTP + D-Glucose 1-phosphate <=> Diphosphate + dTDP-glucose (R02328, EC 2.7.7.24). Catalysed by glucose-1-phosphate thymidylyltransferase: rfbA (Q3V95_02620), rfbA (Q3V95_02680).
2) dTDP-glucose => dTDP-4-oxo-6-deoxy-D-glucose. dTDP-glucose <=> dTDP-4-oxo-6-deoxy-D-glucose + H2O (R06513, EC 4.2.1.46). Catalysed by dTDP-glucose 4,6-dehydratase: rfbB (Q3V95_02615), rfbB (Q3V95_02675).
3) dTDP-4-oxo-6-deoxy-D-glucose <=> dTDP-4-dehydro-beta-L-rhamnose (R06514, EC 5.1.3.13). Catalysed by dTDP-4-dehydrorhamnose 3,5-epimerase: rfbC (Q3V95_02630), rfbC (Q3V95_02695).
4) dTDP-4-dehydro-beta-L-rhamnose => dTDP-L-rhamnose. dTDP-L-rhamnose + NADP+ <=> dTDP-4-dehydro-beta-L-rhamnose + NADPH + H+ (R02777, EC 1.1.1.133). Catalysed by dTDP-4-dehydrorhamnose reductase: rfbD (Q3V95_10715).

[UDP-L-FucNAc biosynthesis, UDP-GlcNAc => UDP-L-FucNAc (module M00923, complete in this genome)]
1) UDP-N-acetyl-alpha-D-glucosamine => UDP-2-acetamido-2,6-dideoxy-beta-L-arabino-hexos-4-ulose. UDP-N-acetyl-alpha-D-glucosamine <=> UDP-2-acetamido-2,6-dideoxy-beta-L-arabino-hexos-4-ulose + H2O (R09697, EC 4.2.1.115). Catalysed by UDP-N-acetylglucosamine 4,6-dehydratase: Q3V95_12055.
2) UDP-2-acetamido-2,6-dideoxy-beta-L-arabino-hexos-4-ulose <=> UDP-2-acetamido-2,6-dideoxy-beta-L-lyxo-4-hexulose (R12553, EC 1.1.1.367). Catalysed by UDP-2-acetamido-2,6-beta-L-arabino-hexul-4-ose reductase: Q3V95_12060.
3) UDP-2-acetamido-2,6-dideoxy-beta-L-lyxo-4-hexulose => UDP-2-acetamido-2,6-dideoxy-beta-L-talose. UDP-2-acetamido-2,6-dideoxy-beta-L-lyxo-4-hexulose + NADPH + H+ <=> UDP-2-acetamido-2,6-dideoxy-beta-L-talose + NADP+ (R12552, EC 1.1.1.367). Catalysed by UDP-2-acetamido-2,6-beta-L-arabino-hexul-4-ose reductase: Q3V95_12060.
4) UDP-2-acetamido-2,6-dideoxy-beta-L-talose <=> UDP-N-acetyl-beta-L-fucosamine (R10676, EC 5.1.3.28). Catalysed by UDP-N-acetyl-L-fucosamine synthase: wecB (Q3V95_12065).

[UDP-GalNAcA biosynthesis, UDP-GlcNAc => UDP-GalNAcA (module M01036, complete in this genome)]
1) UDP-N-acetyl-alpha-D-glucosamine => UDP-N-acetyl-2-amino-2-deoxy-D-glucuronate. UDP-N-acetyl-alpha-D-glucosamine + 2 NAD+ + H2O <=> UDP-N-acetyl-2-amino-2-deoxy-D-glucuronate + 2 NADH + 2 H+ (R00421, EC 1.1.1.136). Catalysed by UDP-N-acetyl-D-glucosamine/UDP-N-acetyl-D-galactosamine dehydrogenase: tviB (Q3V95_04235).
2) UDP-N-acetyl-2-amino-2-deoxy-D-glucuronate <=> UDP-N-acetyl-D-galactosaminuronic acid (R08706, EC 5.1.3.45). Catalysed by UDP-N-acetylglucosamine/UDP-N-acetyl-alpha-D-glucosaminouronate 4-epimerase: Q3V95_04240.
3) From the substrate of step 1: UDP-N-acetyl-alpha-D-glucosamine <=> UDP-N-acetyl-D-galactosamine (R00418, EC 5.1.3.7). Catalysed by UDP-N-acetylglucosamine/UDP-N-acetyl-alpha-D-glucosaminouronate 4-epimerase: Q3V95_04240.
4) UDP-N-acetyl-D-galactosamine => UDP-N-acetyl-D-galactosaminuronic acid. UDP-N-acetyl-D-galactosamine + 2 NAD+ + H2O <=> UDP-N-acetyl-D-galactosaminuronic acid + 2 NADH + 2 H+ (R06894, EC 1.1.1.-). Catalysed by UDP-N-acetyl-D-glucosamine/UDP-N-acetyl-D-galactosamine dehydrogenase: tviB.

[UDP-ManNAcA biosynthesis, UDP-GlcNAc => UDP-ManNAcA (module M01014, complete in this genome)]
1) UDP-N-acetyl-alpha-D-glucosamine <=> UDP-N-acetyl-D-mannosamine (R00420, EC 5.1.3.14). Catalysed by UDP-N-acetylglucosamine 2-epimerase (non-hydrolysing): wecB (Q3V95_12035).
2) UDP-N-acetyl-D-mannosamine => UDP-N-acetyl-D-mannosaminouronate. UDP-N-acetyl-D-mannosamine + 2 NAD+ + H2O <=> UDP-N-acetyl-D-mannosaminouronate + 2 NADH + 2 H+ (R03317, EC 1.1.1.336). Catalysed by UDP-N-acetyl-D-mannosaminuronic acid dehydrogenase: wecC (Q3V95_12030).

[Further reactions]
  UDP-N-acetyl-alpha-D-glucosamine => UDP-2-acetamido-4-dehydro-2,6-dideoxyglucose. UDP-N-acetyl-alpha-D-glucosamine <=> UDP-2-acetamido-4-dehydro-2,6-dideoxyglucose + H2O (R10266, EC 4.2.1.135). Catalysed by UDP-N-acetylglucosamine 4,6-dehydratase: Q3V95_12115.
  UDP-glucose => UDP-glucuronate. UDP-glucose + H2O + 2 NAD+ <=> UDP-glucuronate + 2 NADH + 2 H+ (R00286, EC 1.1.1.22). Catalysed by UDPglucose 6-dehydrogenase: Q3V95_12180.
  CDP-4-dehydro-6-deoxy-D-glucose => CDP-4-dehydro-3,6-dideoxy-D-glucose. CDP-4-dehydro-3,6-dideoxy-D-glucose + NAD+ + H2O <=> CDP-4-dehydro-6-deoxy-D-glucose + NADH + H+ (R03391, EC 1.17.1.1). Catalysed by CDP-4-dehydro-6-deoxyglucose reductase, E3: Q3V95_09175.
  CDP-4-dehydro-6-deoxy-D-glucose => CDP-4-dehydro-3,6-dideoxy-D-glucose. CDP-4-dehydro-3,6-dideoxy-D-glucose + NADP+ + H2O <=> CDP-4-dehydro-6-deoxy-D-glucose + NADPH + H+ (R03392, EC 1.17.1.1). Catalysed by CDP-4-dehydro-6-deoxyglucose reductase, E3: Q3V95_09175.
  D-Glucose 1-phosphate <=> UDP-glucose. UTP + D-Glucose 1-phosphate <=> Diphosphate + UDP-glucose (R00289, EC 2.7.7.9). Catalysed by UTP--glucose-1-phosphate uridylyltransferase: galU (Q3V95_12175).
  N-Acetyl-alpha-D-glucosamine 1-phosphate => UDP-N-acetyl-alpha-D-glucosamine. UTP + N-Acetyl-alpha-D-glucosamine 1-phosphate <=> Diphosphate + UDP-N-acetyl-alpha-D-glucosamine (R00416, EC 2.7.7.23). Catalysed by bifunctional UDP-N-acetylglucosamine pyrophosphorylase / glucosamine-1-phosphate N-acetyltransferase: glmU (Q3V95_14355).

[Other genes on the map]
  galE (Q3V95_12250): UDP-glucose 4-epimerase GalE [K01784; EC 5.1.3.2]

[Modules complete in this genome]
  CMP-KDO biosynthesis, ribulose-5P => CMP-KDO (M00063)
  ADP-LDmanHep biosynthesis, sedoheptulose-7P => ADP-LDmanHep (M00064)
  dTDP-L-Rha biosynthesis, Glc-1P => dTDP-L-Rha (M00793)
  UDP-L-FucNAc biosynthesis, UDP-GlcNAc => UDP-L-FucNAc (M00923)
  UDP-GalNAcA biosynthesis, UDP-GlcNAc => UDP-GalNAcA (M01036)
  UDP-ManNAcA biosynthesis, UDP-GlcNAc => UDP-ManNAcA (M01014)
